Pentose and glucuronate interconversion in Ruania alkalisoli

Class: Carbohydrate metabolism. Proteins placed by automatic annotation (unreviewed entries).

Member: mannonate dehydratase (EC 4.2.1.8). Genes: IM660_00495 (A0A7M1SUU4)
  D-mannonate = 2-dehydro-3-deoxy-D-gluconate + H2O [RHEA:20097]
Member: glucuronate isomerase (EC 5.3.1.12). Genes: uxaC (IM660_11135, A0A7M1SQI7)
  aldehydo-D-galacturonate = keto-D-tagaturonate [RHEA:27702]
  D-glucuronate = D-fructuronate [RHEA:13049]
